Pyruvate fermentation to lactate in Pseudoscardovia suis

Class: Fermentation. Proteins placed by automatic annotation (unreviewed entries).

Sub-pathway: (S)-lactate from pyruvate
Step 1 of 1: L-lactate dehydrogenase (EC 1.1.1.27). Genes: ldh (PSSU_0449, A0A261F151)
  (S)-lactate + NAD(+) = pyruvate + NADH + H(+) [RHEA:23444]
